Pathway: Aminobenzoate degradation - Caballeronia insecticola
KEGG pathway buo00627
Organism: Caballeronia insecticola (Prokaryotes > Bacteria > Betaproteobacteria > Caballeronia)
Projected from a reference pathway through KEGG orthologs, so not all of it need apply to this organism.
Class: Metabolism > Xenobiotics biodegradation and metabolism

[Reactions]
- Anthranilate => Catechol. Anthranilate + Oxygen + NADH + H+ <=> Catechol + Ammonia + CO2 + NAD+ (R00823, EC 1.14.12.1). Catalysed by anthranilate 1,2-dioxygenase large subunit: BRPE64_DCDS05860, BRPE64_DCDS11810; anthranilate 1,2-dioxygenase small subunit: BRPE64_DCDS05870, BRPE64_DCDS11800.
- Anthranilate => Catechol. Anthranilate + Oxygen + NADPH + H+ <=> Catechol + Ammonia + CO2 + NADP+ (R00825, EC 1.14.12.1). Catalysed by anthranilate 1,2-dioxygenase large subunit: BRPE64_DCDS05860, BRPE64_DCDS11810; anthranilate 1,2-dioxygenase small subunit: BRPE64_DCDS05870, BRPE64_DCDS11800.
- 2,3-Dihydroxybenzoate => Catechol. 2,3-Dihydroxybenzoate <=> Catechol + CO2 (R00821, EC 4.1.1.46). Catalysed by 2,3-dihydroxybenzoate decarboxylase: BRPE64_DCDS05910.
- Anthranilate => Anthraniloyl-CoA. ATP + Anthranilate + CoA <=> AMP + Diphosphate + Anthraniloyl-CoA (R00982, EC 6.2.1.32). Catalysed by 2-aminobenzoate-CoA ligase: BRPE64_DCDS01900.
- Anthraniloyl-CoA => 2-Amino-5-oxocyclohex-1-enecarbonyl-CoA. Anthraniloyl-CoA + Oxygen + 2 NADH + 2 H+ <=> 2-Amino-5-oxocyclohex-1-enecarbonyl-CoA + H2O + 2 NAD+ (R03998, EC 1.14.13.40). Catalysed by anthraniloyl-CoA monooxygenase: BRPE64_DCDS01970.
- Anthraniloyl-CoA => 2-Amino-5-oxocyclohex-1-enecarbonyl-CoA. Anthraniloyl-CoA + Oxygen + 2 NADPH + 2 H+ <=> 2-Amino-5-oxocyclohex-1-enecarbonyl-CoA + H2O + 2 NADP+ (R03999, EC 1.14.13.40). Catalysed by anthraniloyl-CoA monooxygenase: BRPE64_DCDS01970.
- Benzoyl phosphate => Benzoate. Benzoyl phosphate + H2O <=> Benzoate + Orthophosphate (R01421, EC 3.6.1.7). Catalysed by acylphosphatase: BRPE64_BCDS01030.
- 2-Hydroxy-1,4-benzoquinone <=> Benzene-1,2,4-triol. 2-Hydroxy-1,4-benzoquinone + NADH + H+ <=> Benzene-1,2,4-triol + NAD+ (R05399, EC 1.6.5.7). Catalysed by 2-hydroxy-1,4-benzoquinone reductase: BRPE64_BCDS00690.
- (S)-Mandelate <=> (R)-Mandelate (R03791, EC 5.1.2.2). Catalysed by mandelate racemase: BRPE64_BCDS07320.
- Links Ferulate and Feruloyl-CoA. Ferulate + CoA + ATP <=> Feruloyl-CoA + Products of ATP breakdown (R05744, EC 6.2.1.34). Catalysed by trans-feruloyl-CoA synthase: BRPE64_DCDS06660.
- Phenol => Catechol. Phenol + Oxygen + NADPH + H+ <=> Catechol + NADP+ + H2O (R00815, EC 1.14.13.7). Catalysed by phenol 2-monooxygenase (NADPH): BRPE64_CCDS03280.
- Phenol => 4-Hydroxybenzoate. 4-Hydroxybenzoate <=> Phenol + CO2 (R01238, EC 4.1.1.61). Catalysed by flavin prenyltransferase: BRPE64_ACDS24700, BRPE64_CCDS07070.
- Crotonoyl-CoA => (S)-3-Hydroxybutanoyl-CoA. (S)-3-Hydroxybutanoyl-CoA <=> Crotonoyl-CoA + H2O (R03026, EC 4.2.1.17). Catalysed by enoyl-CoA hydratase: paaF (BRPE64_ACDS24330).
- Benzonitrile => Benzoate. Benzonitrile + 2 H2O <=> Benzoate + Ammonia (R05591, EC 3.5.5.1). Catalysed by nitrilase: BRPE64_DCDS10080, BRPE64_DCDS11260.
- Benzonitrile => Benzamide. Benzonitrile + H2O <=> Benzamide (R05596, EC 4.2.1.84). Catalysed by nitrile hydratase subunit alpha: BRPE64_BCDS04570, BRPE64_ECDS01640; nitrile hydratase subunit beta: BRPE64_BCDS04580, BRPE64_ECDS01630.
- Benzamide => Benzoate. Benzamide + H2O <=> Benzoate + Ammonia (R05590, EC 3.5.1.4). Catalysed by amidase: BRPE64_CCDS07440, BRPE64_DCDS03760, BRPE64_ECDS01550.
- Gallate => (1E)-4-Oxobut-1-ene-1,2,4-tricarboxylate. Gallate + Oxygen <=> (1E)-4-Oxobut-1-ene-1,2,4-tricarboxylate (R09565, EC 1.13.11.57). Catalysed by gallate dioxygenase: BRPE64_DCDS10470.
- 5,5'-Dehydrodivanillate => 2,2',3-Trihydroxy-3'-methoxy-5,5'-dicarboxybiphenyl. 5,5'-Dehydrodivanillate + Oxygen + NADPH + H+ <=> 2,2',3-Trihydroxy-3'-methoxy-5,5'-dicarboxybiphenyl + NADP+ + H2O + Formaldehyde (R09275). Catalysed by 5,5'-dehydrodivanillate O-demethylase oxygenase subunit: BRPE64_DCDS03360, BRPE64_DCDS03590.
- Links 4-Hydroxylaminobenzoate and 3,4-Dihydroxybenzoate. 4-Hydroxylaminobenzoate + H2O <=> 3,4-Dihydroxybenzoate + Ammonia (R13558, EC 4.3.3.-). Catalysed by 4-hydroxylaminobenzoate lyase: BRPE64_ECDS02290.
